# Phytohormone action > gibberellin > perception and signal transduction > signal transducer (DELLA)

Organism: Musa acuminata
Source: MapMan bin assignment (PLAZA 5.0)

Genes assigned to this bin (6):
Ma01_g14650 Ma02_g24350 Ma06_g22250 Ma06_g36470 Ma08_g17700 Ma10_g19630

Identifier: 11.6.2.2
Parent bin: Phytohormone action > gibberellin > perception and signal transduction
